DUMP biosynthesis in Columba livia

Class: Pyrimidine metabolism. Proteins placed by automatic annotation (unreviewed entries).

Sub-pathway: dUMP from dCTP (dUTP route)
Step 2 of 2: dUTP diphosphatase (EC 3.6.1.23). Genes: DUT (A306_00005502, A0A2I0MDK8)
  dUTP + H2O = dUMP + diphosphate + H(+) [RHEA:10248]
